# Vancomycin resistance - Clostridium novyi
KEGG pathway cno01502
Organism: Clostridium novyi (Prokaryotes > Bacteria > Clostridia > Clostridium)
The steps and any description are KEGG's general ones. This genome's genes are matched to them by orthology.
Class: Human Diseases > Drug resistance: antimicrobial

Vancomycin (VCM) is a glycopeptide antibiotic agent that inhibits the synthesis of peptidolgycan in the production of bacterial cell walls. It is active in most Gram-positive bacteria and acts by binding to the D-Ala-D-Ala C-terminus of pentapeptide, thus blocking the addition of subunits to the peptidoglycan backbone. The resistance to VCM was first described among enterococci in the late 1980s in Europe. Subsequently, vancomycin-resistant enteococci (VRE) have been observed in many countries. The genes encoding resistance are carried on plasmids that can tranfer themselves from cell to cell and on tranponsons that can jump from plamids to the chromosome. Up to now, at least six resistance operon types are characterized, namely VanA, VanB, VanC, VanD, VanE and VanG. The VanA and VanB operons are detected on plasmids or in the chromosome, whereas the rest are found in the chromosome. In addition, Streptomyces, which is non-pathogenic, non-glycopeptide-producing actinomycete, also shows high-level resistance to VCM. In Streptomyces, novel genes (vanK and vanJ) are characterized with no counterparts found in the resistance clusters of pathogenic bacteria. The expression of vancomycin resistance pathway is induced by the VanS-VanR two component system, and D-Ala-D-Lac or D-Ala-D-Ser dipsipeptides are formed in place of D-Ala-D-Ala dipeptide. Thus, VCM cannot bind to pentadepsipeptide[D-Lac] or pentadepsipeptide[D-Ser]. The D-Ala-D-Lac variation shows high levels of resistance to VCM, especially in VanA type, wheras the D-Ala-D-Ser variation shows low levels of resistance. The modified pepidoglycan can interact with cross-linking enzymes (PBPs), thus cell wall is successfully formed.

[Interactions and regulation (reference wiring, genes placed by orthology)]
- Vancomycin is linked to NT01CX_1514 [vanSB] (relation type not given).

[Genes]
- NT01CX_1514: membrane associated histidine kinase with HAMP domain [K18345; EC 2.7.13.3]
- NT01CX_0559: D-alanine--D-alanine ligase (D-alanylalanine synthetase) [K01921; EC 6.3.2.4]
- NT01CX_1264: alanine racemase [K01775; EC 5.1.1.1]
- NT01CX_1938: UDP-N-acetylmuramoylalanyl-D-glutamyl-2,6-diaminopimelate--D-alanyl-D-alanyl ligase [K01929; EC 6.3.2.10]
- mraY (NT01CX_1939): phospho-N-acetylmuramoyl-pentapeptide-transferase [K01000; EC 2.7.8.13]
- murG (NT01CX_2311): undecaprenyldiphospho-muramoylpentapeptide beta-N-acetylglucosaminyltransferase [K02563; EC 2.4.1.227]
